Organism: Brassica napus
Source: MapMan bin assignment (PLAZA 5.0)

Genes assigned to this bin (4):
A05p38060, A10p30660, C05p56850, C09p71140

MapMan bin: Protein homeostasis > ubiquitin-proteasome system > N-degron pathways > Arg/N-degron pathway > N-terminal modification > arginyl-tRNA-protein transferase (ATE)
Identifier: 19.2.1.2.1.2
Parent bin: Protein homeostasis > ubiquitin-proteasome system > N-degron pathways > Arg/N-degron pathway > N-terminal modification
